MapMan bin: DNA damage response > interstrand crosslink (ICL) repair
Species: Setaria italica
Database: MapMan bin assignment (PLAZA 5.0)
Identifier: 14.8
Parent bin: DNA damage response
Child terms with annotated genes: DNA damage response > interstrand crosslink (ICL) repair > repair factor (SNM) (1); DNA damage response > interstrand crosslink (ICL) repair > dsDNA helicase (FANCJ) (1)

DNA damage response > interstrand crosslink (ICL) repair > repair factor (SNM) (1):
Seita.7G082900

DNA damage response > interstrand crosslink (ICL) repair > dsDNA helicase (FANCJ) (1):
Seita.2G300600
